One subsystem of 2711221.3 (emmamglass/ProbioticsAndWomensHealth), a genome-scale metabolic model of Vibrio ziniensis: 11 reactions and 18 genes.
The model file names no subsystems; reactions are grouped by the subsystem or pathway that their identifiers have in BiGG, VMH, KEGG or MetaCyc, so a group may be only a fragment of its pathway.
The model names genes by KEGG entries, such as hya:HY04AAS1_1631. These are probably homologs, not this organism's own genes.

- 1-Alcohol + NAD <=> RCHO + NADH + H+ in the cytosol. primary_alcohol:NAD+ oxidoreductase (EC 1.1.1.1, 1.1.1.71), encoded by hya:HY04AAS1_1631 or vas:GT360_17990 or paa:Paes_1246 or lpx:ASU28_03175 or rle:pRL100135 or vfl:AL536_16730 or vvl:VV93_v1c10950.
- H2O + NAD + RCHO <=> Fatty acid + NADH + 2 H+ in the cytosol. Aldehyde:NAD+ oxidoreductase (EC 1.2.1.3, 1.2.1.5), encoded by sld:T261_0279 or bxe:Bxe_A0172.
- FAD + Butyryl-CoA <=> FADH2 + Crotonyl-CoA in the cytosol. Butanoyl-CoA:oxygen 2-oxidoreductase (EC 1.3.3.6, 1.3.8.1, 1.3.99.-), encoded by vfl:AL536_15050 or vfl:AL536_09270.
- H2O + Crotonyl-CoA <=> (S)-3-Hydroxybutyryl-CoA in the cytosol. Probable Enoyl-Coa Hydratase/Isomerase (EC 4.2.1.-, 4.2.1.17, 4.2.1.55), encoded by vfl:AL536_20400 or vfl:AL536_15880 or dex:HWD60_13890 or mmed:Mame_00522.
- (S)-3-Hydroxybutyryl-CoA <=> (R)-3-Hydroxybutanoyl-CoA in the cytosol. (S)-3-Hydroxybutanoyl-CoA 3-epimerase (EC 5.1.2.3), encoded by vfl:AL536_20400 or vfl:AL536_15880.
- NAD + (S)-3-Hydroxybutyryl-CoA <=> NADH + H+ + Acetoacetyl-CoA in the cytosol. Long-Chain-3-Hydroxyacyl-Coa Dehydrogenase (EC 1.1.1.211, 1.1.1.35), encoded by vfl:AL536_20400 or vfl:AL536_15880.
- 2 Acetyl-CoA <=> CoA + Acetoacetyl-CoA in the cytosol. Acetyl-Coa C-Acyltransferase, Putative / 3-Ketoacyl-Coa Thiolase, Putative (EC 2.3.1.9), encoded by vtu:IX91_17095 or pin:Ping_2401 or cama:F384_18585.
- (2E)-Dodecenoyl-CoA + FADH2 => FAD + Lauroyl-CoA in the cytosol. Lauroyl-CoA:(acceptor) 2,3-oxidoreductase (EC 1.3.3.6, 1.3.99.-, 1.3.99.13), encoded by vfl:AL536_15050 or vfl:AL536_09270.
- (2E)-Octenoyl-CoA + FADH2 => FAD + Octanoyl-CoA in the cytosol. Octanoyl-CoA:oxygen 2-oxidoreductase (EC 1.3.3.6, 1.3.99.-, 1.3.99.13), encoded by vfl:AL536_15050 or vfl:AL536_09270.
- (2E)-Decenoyl-CoA + FADH2 => FAD + Decanoyl-CoA in the cytosol. Decanoyl-CoA:(acceptor) 2,3-oxidoreductase (EC 1.3.3.6, 1.3.99.-, 1.3.99.13), encoded by vfl:AL536_15050 or vfl:AL536_09270.
- cis,cis-3,6-Dodecadienoyl-CoA <=> trans,cis-Lauro-2,6-dienoyl-CoA in the cytosol. cis,cis-3,6-Dodecadienoyl-CoA delta3-cis-delta2-trans-isomerase (EC 5.3.3.8), encoded by vfl:AL536_20400.

Subsystem: Fatty Acid Degradation